S-adenosyl-L-methionine biosynthesis in Nocardia ninae NBRC 108245

Class: Amino-acid biosynthesis. Proteins placed by automatic annotation (unreviewed entries).

Sub-pathway: S-adenosyl-L-methionine from L-methionine
Step 1 of 1: methionine adenosyltransferase (EC 2.5.1.6). Genes: metK (NN4_81540, A0A511MSQ4)
  L-methionine + ATP + H2O = S-adenosyl-L-methionine + phosphate + diphosphate [RHEA:21080]
